Disease: clear cell renal cell carcinoma (part 2 of 2)
Species: Mus musculus
Database: Rat Genome Database disease ontology annotations
Description: A renal cell carcinoma that has material basis in cells that appear very pale or clear when examined under microscope.
Identifier: DOID:4467
Synonyms: ccRCC; clear cell carcinoma of kidney; clear cell kidney carcinoma; clear cell RCC; conventional (Clear cell) renal cell carcinoma; conventional renal cell carcinoma
Parent terms: is a renal cell carcinoma
Evidence codes: ISO sequence orthology

Genes annotated directly: ISO from ClinVar, continued:
Pcsk7, Mill2, Tfeb, Exog, Gstcd, Cyp24a1, Foxm1, Galnt15, Macrod2, Atg3, Ptk6, Numbl, Scrn3, Mroh6, Appl1, Tmem50b, Akr1c20, Faf2, Nfrkb, Cnot1, Pkp4, Uri1, Tapbpl, Atg2b, Acap3,
Zxdc, Lsg1, Zfr2, Trhde, Prss37, Rpl31, Ptgfrn, Chtf18, Mical2, Rcc2, Myo1f, Ptprm, Tle2, Usp13, Tmem134, Fgfr2, Iqgap2, Cryga, Ark2n, Pofut2, Zgrf1, Gadd45b, Gcdh, Ceacam10, Flnc,
Sytl2, Wdr6, Ddx52, Stag1, Dmtf1, Taf5, Airim, Rab24, Dop1b, Kntc1, Noxa1, Abcg2, Psmd6, Dock8, Rpn1, Mtif2, Enox2, Prr11, Ska1, Aox1, Stau2, Ruvbl2, Trappc12, Nmt2, Bdh2,
Mtmr11, Slc5a6, Nup37, Clcn3, Zfy1, Ttc27, Epg5, Ccdc9, Scyl2, Pald1, Kdr, Arhgef40, Tvp23b, Tcp11l2, Kif21a, Nnt, Kifc1, Pfkfb3, Pla2g4d, Epsti1, Serping1, Ankrd42, Mdga1, Pip5kl1, Prpsap1,
Mrgbp, Chrnb4, Vti1a, Qrich2, Mpzl3, Ccl4, Igsf5, Adcy7, Rap1gap2, Clec9a, Gmpr, Tomm20, Gbp3, Bbs2, Tra2a, Pla2g4c, Fgd1, Zfp160, Celf6, Gpat3, Gatb, Abcc3, Dbn1, Man2c1, Kmo,
Slc25a16, Sema4c, Afmid, Kctd6, Ppp2r1b, Telo2, Ero1a, Tspan1, Hus1, Cyp2c38, Esrp2, Lrig2, Mycbp2, Zfp521, Tctn3, Tmem167b, Msh4, Smarcad1, Lhx1, Spef2, Fat3, Spata13, Med26, Col11a1, Cachd1,
Sec31b, Mapkapk5, Pfkfb4, Rchy1, Dpp10, Dctn5, Cep170, Smarcal1, Abhd16a, Fbxl5, Dnajc13, Rnf25, Ssc5d, Dync1i2, Mboat1, Klhl8, 4933430I17Rik, Atxn7l3, G3bp1, Stx7, Cebpz, Gas5, Rhbg, Sec14l4, Ranbp2,
Cd70, Smg5, Col3a1, Aff1, Snx1, Gtf2h3, Erbb2, Fhip2a, Sec31a, Uap1l1, Usf2, Atp10b, Ranbp10, Gnl2, Brd1, Vezt, Rabgap1, Fam149b, Eif2b1, Pwwp3a, Myh10, Kif5b, Senp5, Haus6, Ltb4r1,
Srfbp1, Ano2, Rph3al, Nop9, Gins3, Ubap2l, Cnnm1, Pnkp, Gsg1, Ing4, Nme7, Rab11fip5, Stag3, Bora, Rgp1, Cyb5r3, Sult1a1, Sptbn5, Mme, Nbea, Aplp1, Tmtc2, Pkn3, Ppp1r12c, Senp6,
Gpr107, Akap8, Spag17, Tnfrsf1a, Srpra, Ell3, Scgn, Rpl34, Tasor2, H2-M2, Ccdc186, Usp24, Arnt2, Clk4, Mrpl47, Trub2, Tor3a, B4galt2, Ckap2, Cyp4f14, Afdn, Arhgap26, Zfp185, Nalcn, Synj2,
Szt2, Cadps2, Pros1, Slk, Arfip1, Slc12a9, Treml2, Entpd2, Ada, Hc, Ldah, Ddx56, Prpf38a, Ubash3b, Atp10a, Jrk, Ddx42, Guk1, Atp8b4, Gys1, Txnrd2, Zbtb40, Cand2, Tex2, Tmem38a,
Wdsub1, Gatd3a, Rai14, Prex2, Pak2, Ggct, Arl8b, Bag1, Fdx1, Nelfcd, Hfm1, Dennd4c, Selenbp1, Cul9, Ubr1, Lats2, Cd44, Slc22a12, Cep250, Arfgap1, Itfg1, Ajuba, Sarm1, Cnot6, Cfap126,
Hgfac, B9d1, Ppp1r9a, Elovl6, Phldb2, Dnttip1, Polk, Rars2, Hpse, Dnph1, Aifm2, Stk24, Traf6, Gabpb1, Rfng, Sipa1l1, Fcrl6, Patj, Rplp1, Zmym4, H2-Ab1, Paxbp1, Rlim, Tmem94, Laptm4b,
Znrf3, Mmel1, Ttc7, Lhpp, Mettl22, Tm4sf5, Trpm3, Zdhhc2, Exoc7, Dcaf15, Parp4, Cobl, Prkd3, Ccdc40, Il6ra, Stab2, Ccdc74a, Tab2, Ttc29, Nos1ap, Nt5c, Ppfia1, Pcm1, Crybg1, Cd244a,
Npl, Npas3, Gls, Amy2a5, Lrriq1, Ydjc, Sgcz, Snrpa, Adcy8, Rdh16, Dcph1, Tln2, Rab13, Iqcg, Abcb10, Pkd1l2, Obscn, Dsg2, Atp5f1b, Pom121, Slc25a17, Dnah14, Med14, Mctp2, Tra2b,
Ell, Gprasp3, Smarca2, Rbm19, Qpctl, Tmem184c, Cdk5rap2, Aph1b, Dhrs9, H2-Eb1, Adcy3, Nlrx1, Adamts7, Rab37, Itpr3, Tspan2, Cul5, Loxl1, Adam18, Crtc3, Ctcfl, Rnaseh2b, U2af1l4, Bbs9, Mfng,
Mob2, Dgcr6, Zfp212, Shoc1, Ncoa6, Slc39a11, Rab11fip4, Dnaaf8, Gsta1, Mms19, Psmc5, Cog3, Vps13d, Gabpa, Ube2h, Klhl32, Rab11fip3, Trim5, Brwd1, 1700030K09Rik, Lingo4, Ndufaf3, Zmynd15, Utrn, Ppm1h,
Lbr, Guf1, Prkci, Rnf157, Capg, Nt5dc1, Npas2, Pbxip1, Dlat, Dennd6b, Polm, Dnajc4, Hells, Eif5a, Mogat1, Ell2, Nr2c1, Hebp2, Nudt15, Aup1, Ca14, Dcun1d1, Cyp1a1, Acss1, Nostrin,
Lpgat1, Pam, Pcnx1, Ptma, Tlcd3a, Ptgds, Prex1, Mettl26, Oga, Gse1, Tmem216, Gm32687, Kif15, Frg1, Eya1, Ptgr3, Smarcc2, Stx18, Mthfd2l, Itgal, Sfxn5, Tex264, Dcaf6, Heatr6, Msantd4,
Tpcn2, Aggf1, Irs1, Nell2, Zswim4, D2hgdh, Cd160, Kndc1, Krt78, Rbbp9, Helz, Epb41l3, Mst1, Nufip1, Nol6, Gatc, Snrnp200, Ahnak2, Iqce, Gas2, BC005624, Timm13, Gcsh, Iqcn, Arhgef19,
Coasy, Tbc1d9b, Nqo2, Nsd3, Nod1, Dcstamp, Hps3, Nub1, Btnl9, Ppp3cc, Mccc1, Fbf1, Plekha7, Kmt5c, Pdzd2, Dcp2, Cndp2, Syne2, Fgg, Nlrp6, Rgs10, Trappc13, Sema5b, Pbrm1, Prkca,
Tesk2, Nup214, Kif22, Kat5, Tubd1, Thsd7a, Pmepa1, Rbm39, Rassf4, Plcd4, Golgb1, Aldh16a1, Miox, Hnrnpa1, Pcnx2, Rhobtb1, Nrdc, Dync2h1, Kynu, Frmpd2, Agap1, Prrg2, Ipo9, Cisd3, Entpd4,
Itih2, Tbck, Vmn1r66, Slc25a5, Dhx35, Kpna4, Ldlrad3, Riok1, Ampd3, Glmn, Ddb1, Nadsyn1, Krt12, Agxt2, Ttc8, Osm, Stard3, Mrrf, Chd2, Apip, Fbxw7, Xpo7, Tspo, Ubap1, Camta2,
Flnb, Cass4, Tatdn1, BC051019, Lrrc49, Ehbp1, Arfgap3, Plxnd1, Niban3, Xaf1, Myct1, Abo, Ndufa13, Csmd2, Gtf2b, Sirt5, Spata6l, Cdh4, Dcdc5, Rbm28, Vps52, Slco2b1, Lrsam1, Eif1, Gzme,
Mfsd12, Ankle1, Bid, Plekhg3, Gm13377, Nup107, Slc5a12, Srcin1, Tbce, Nav2, Atxn10, Ddx46, Skic3, Osgin1, Atf6b, Mgam, Ttc14, 2310022A10Rik, Sh3bp2, Qsox1, 5730455P16Rik, Ccn4, Lypd3, Cfap263, Itgb5,
Ehmt2, Tfrc, Lnpk, Cd68, Plpbp, Ubac2, Pamr1, Lmf2, Large2, Srp19, Clcnka, Rhbdf1, Patl1, Rps27l, Mideas, Ero1b, Gpr108, Map7d1, Slirp, Leng8, Zfp14, Qsox2, Ica1l, Nfatc3, Fgl1,
Marchf6, Sfrp4, Meis1, Cdc25b, Egfl7, Ppp4r3a, Casp7, Parp16, Txk, Ssh3, Gpn1, Vil1, Ngdn, P4ha1, Stard9, Myo9a, Tpd52l2, Klf11, C1s1, Mia2, Akap9, Lpcat2, Slc5a1, Itga11, Slc3a1,
Hsp90b1, Prdm15, Dzank1, Atp6v1h, Ociad2, Nox4, Pdcd2l, Smim3, Sdf2, Csnk2a1, Abcc8, Psma2, Tmem178, Rapgef6, Nlrp14, Tmem63a, Id1, Etl4, Cc2d1b, Copg1, Ankle2, Ahcyl2, Dennd4a, Mapkapk2, Ints7,
Ablim2, Gpc5, Dus3l, Pi4k2b, Mark3, Pard3, Slc6a18, Zbtb8a, Mccc2, Cnpy1, Baz2b, Gpc3, Rala, Fra10ac1, Faf1, Actr5, Armc6, Cog8, Ulk2, Adgrl4, Ap3m2, Cd226, Tmem131l, Npm2, Rnf14,
Madd, Vps36, Slc1a7, Hsd17b13, Phldb1, Zfp523, Clec4n, Ncoa1, Lair1, Evi5, Cd9, Adcy5, Tmem132a, Tomm7, Sox5, Nt5c3b, Pank1, Cd34, P3h2, Ccdc13, Slc41a2, Slc44a3, Scfd1, Zfand2a, Crnkl1,
2810459M11Rik, Dph5, Src, Myo1b, Clu, Igf2r, Ptpn18, Trmt1l, Cux1, Bcorl1, Phf8, Ptpn3, Arhgap25, Psmd13, Hps5, Tjp3, Gak, Abcg1, Usp25, Picalm, Stk38l, Atg4c, Trpv2, Tmub2, Ralgapb,
Cdh5, Dnaja3, Rhoj, Baz2a, Rnf187, Snx24, Tmt1b, Gapdh, Dpm1, Aldh9a1, Atp11a, Pde3b, Cish, Pitrm1, Cdk5rap3, Col22a1, Rhot2, Rtcb, Specc1, Txndc15, Rbbp8, Nbr1, Plrg1, Hibadh, Usp16,
Mboat2, Taf8, Dgcr2, Map4k3, Rwdd4a, Sp100, Cfap74, Ippk, Syf2, Pla2g4a, Ccdc61, Fam193a, Prr5l, Nedd4, Noc3l, Wipf3, Traf5, Lrrk2, Mettl17, P2rx4, Abca5, Herc3, Cops7a, Map2k5, Gadd45g,
Fbxw10, Wdfy3, Dmpk, Golga7b, 2610528J11Rik, Slc68a1, Kansl1, Anapc5, Aff3, Best1, Cmya5, Acvr1, Capn12, Gtf3c3, Tmed3, Nit2, Dock4, Nr6a1, Uhrf2, Card19, Fcf1, Isoc2a, Faim, Eme2, Itgae,
Crybb2, Cldn18, Creb3, Prxl2b, Tubgcp6, Kif6, Gli1, Eif3b, Hspg2, 1700066M21Rik, Sec14l2, Eif4g1, Sema6d, Gmfb, Jpt2, Igfn1, Nsd1, Slc17a3, Gramd1a, Cep85, Mn1, Zmym1, Copb1, Letmd1, Thoc2,
Pes1, Ralgapa1, Erlin1, Dip2b, Poln, Sardh, Fgd6, Vim, Smpd4, Retreg1, Fggy, Senp1, Slc67a1, Hgs, Vps35l, Slc5a8, Sppl3, Plaat3, Clec4f, Cd2ap, Slc26a6, Vwa3b, Hectd4, Parp6, Adtrp,
Papln, Tmprss13, Nherf4, Topbp1, Rrp1b, Zfyve19, Tecpr1, Chrd, Ttf2, Mt1, Nfx1, Serpina6, Fryl, Snx21, Setd1a, Sp4, Naa60, Trip10, Stap1, Hnrnpm, Accs, Romo1, Hmcn1, Ssc4d, Ubxn11,
Cdhr5, Cpne2, Plekhs1, Slc22a2, Usp40, Stxbp5l, Thbs1, Uspl1, Farp1, Btbd8, Mettl13, Rad9b, Pfas, Scrn2, Mro, Herpud2, Actr8, Slc35b4, Gapdhs, Wdr90, Smpdl3a, Pusl1, Sart1, Mov10, Sema4a,
Katna1, Nup42, Mettl2, Zbbx, Sdad1, Tsnaxip1, Sftpd, Npepps, Smap2, Dpagt1, Mta3, Adgrd1, Rbms1, Stip1, Ipo13, Arrdc3, Pank4, Extl2, Mfn1, Slc17a1, Ptdss1, Tmem181a, Ermp1, Ciita, Cd101,
Ccnd3, Pou5f1, Nek3, Adam9, Ogfod3, Gsdmc, Psmd11, Tpte, Dync1h1, Zbtb11, Usp42, Slc26a11, Art4, Saxo1, Ninl, Ciao3, Emilin2, Pkn1, Myo1c, Dnajb11, Sh3yl1, Drap1, Bsph1, Gm94, Reps1,
Dab2ip, Kank2, Nav3, Trim66, Nisch, Cd163, Clk3, Trappc1, Cript, Phldb3, Tmem71, Ccdc34, Ciroz, Fhod1, Camsap2, Mrpl2, Slc16a5, Ncaph2, Aspscr1, Batf3, Gramd1c, Tpp2, Nup133, Gcnt2, Hectd1,
Morn1, Nherf2, Ptpn21, Myg1, Sqor, Rbm6, Espn, Cxcl14, Tsc2, Hdlbp, Rapgef3, Tmem169, Pih1d1, Zmat5, Ppfibp1, Mical1, Cln3, Pla2r1, Arpc2, Wdr77, Pdpk1, Kif26a, Alox5, Snx25, Kcnh8,
Fam177a, Tmem205, Mtcl1, Washc2, Mmrn2, Chrna7, Ak9, Crybb3, Galnt1, Irag2, Ssbp4, Mrpl39, Creb5, Inpp5k, Pde4dip, Flad1, Lepr, Tmem63b, Prkacb, St6gal2, Helz2, Ints3, Lrrc47, Apcdd1, Arhgap45,
Itgb4, Caprin1, Chic1, Ankmy2, Ccr2, Disp3, Kyat3, Tle4, Psme4, Pkd2, Zbtb20, Tom1, Enkd1, Rufy3, Ccdc22, Urb2, Papola, Muc16, Stx8, Taf5l, Mrpl42, Tomt, Prpf39, Ptgr2, Cdk14,
Gon4l, Snx27, Aven, Abcc1, Plxnb3, Pcif1, Plekhg4, Disp2, Skil, Cope, Rab12, Pcnx3, Pias1, Gemin5, Ddx47, Hadhb, Ubr3, Myo3b, Cdh18, Atg9a, Mak16, Mydgf, Tnfaip1, Mettl3, Mgst1,
Vwde, Gm39501, Mapk8ip3, Polh, Arhgef25, Cpsf2, Cfap251, Fbxl6, Elp2, Pik3cb, Tmem222, Dock1, Creld2, Adcy6, Cstpp1, Pcsk6, Abcc6, Pgm5, Erg, Vav2, Ticrr, Krt76, Adamtsl3, Lcp1, Nelfb,
Pilra, Clip4, Mroh9, Tex9, Rps6kb2, Tpmt, Slc47a1, Ctsf, Usp36, Tagln, Eva1c, Anxa13, Dnase1, Nlrc3, Gpr176, Frmd4b, Ybx1, Asb13, Myh15, Fam227b, Zc2hc1c, Myo9b, Zfyve27, Mxra7, Slc6a13,
Gucy1a2, Kcp, Cdkl3, Bphl, Slc25a40, Enpep, Kif2a, Ftsj3, Rabl2, Tars3, Camkmt, Atf7ip, Srpk1, Exoc5, Tenm1, Eps8, Slc22a6, Golim4, Pebp1, Lrp12, Cdh6, Etv5, Lrrfip2, Tubgcp5, Tmem255b,
Cd28, Tanc1, Hpgd, Abcb8, Timeless, Capn11, Fbl, Btaf1, Herc2, Pou2f3, Bak1, Tmem184a, Vwa8, Rhot1, Usp35, Cdk5rap1, Glyat, Abi3, Prkdc, Cd109, Ipo7, Ppp3r1, Vps53, Plscr4, Aebp1,
Ss18, Calcoco2, Slamf8, Golga1, Mrpl21, Tdp2, A830018L16Rik, Rnaseh2a, Nol11, Tbrg4, Rad51ap1, Tctn2, Ewsr1, Nxf1, Ripk2, Anxa2, Prlr, Espl1, Taf15, Irag1, Plaur, Dtx3, Ywhab, Arhgef10l, Gsdmd,
Mix23, Clns1a, Kif20a, Hipk1, Gbgt1, Fcna, Atf6, Ankrd13d, Gm14305, Naca, Enpp3, Paip1, Bhmt2, Lrguk, Rac2, Srebf2, Plxna3, Ppp4r3b, Pdcd4, Ddx20, Trap1, Dpp4, Tcof1, Epc1, Sec23b,
Ttc3, Aldh2, Ido1, Bin2, Map3k7, Ulk4, Plekha1, Sgpl1, Mest, Dhx32, Jaml, Rapgef1, Wdr37, Muc1, Rnf213, Cnmd, Nkiras1, Gsk3b, Chd1, Il1b, Ttc39c, Ebpl, Efcab6, Slc25a21, Hrc,
Clec4a3, Cip2a, Vps13a, Sfi1, Ntn3, Maoa, Tes, Chmp2a, Itgax, Dhx37, Cfap91, Nr2c2, Bzw1, Ggnbp2, Tsc22d2, Cdc37, D5Ertd579e, Iqgap3, Col23a1, Bend4, Ccdc134, Ptgis, Cyfip1, Polr3c, Prdm5,
Smc1a, Ptprh, Pi4ka, Ptprf, Dpp9, Pias2, Ptprg, Rab18, Ubtd2, Fip1l1, Garem1, Ces1d, Vmp1, Garin5a, Eef2kmt, Pgf, Neu4, Pacrgl, Plgrkt, Ube2q2, Chd9, Brd9, Atl2, Fcgbp, Veph1,
Celsr1, Rnf207, Tmem143, Plcl1, Stk36, Rab2b, Gcn1, Syndig1, Tesc, Stpg2, Map3k4, Bltp1, Mrps27, Atp5mc3, Cyp4x1, Tnfaip2, Camk2g, Aagab, Mkrn1, Zkscan5, Slc25a30, Pum3, Ptpru, Zfp746, Tmx4,
Cyp17a1, Fam91a1, Sirt2, Rbmx, Pdxdc1, Map3k20, Eef2k, Ppp1r10, Parvb, Idnk, Ints10, Atp1b4, Eno1, Abcc4, Rab25, Mga, Tln1, Ogdhl, Plpp3, Slc7a2, Dync1li1, Sinhcaf, Nmral1, Tut4, Brd8,
Gpbp1, Myo10, Col15a1, Prodh2, Mospd2, Swt1, Xpnpep1, Zfp64, Osbpl5, Cbx3, Atad5, Mast3, Proser1, Bloc1s2, Ablim3, Yif1b, Scp2, Amz2, Adgra2, Smg7, Sars2, Vps13c, Klkb1, Osbpl3, Krt86,
Sgk2, Dapk1, Robo4, Zdhhc9, Ccdc97, Matr3, Myo1d, Ankrd46, Mxd3, Phc1, Col7a1, Zfhx3, Ano7, Rassf6, Ube2d1, Rfx8, Ulk3, Pik3c3, Fgfr4, Zcchc7, Prtg, Vangl1, Tmem26, Wdr70, Ankrd44,
Atp8b3, Agtpbp1, Scel, Prune2, Rnf123, Tmem245, Kcnab3, Gnl3, Llgl2, Usp6nl, Cars1, Gria4, Rhobtb3, Trabd2b, Arap1, Coro1b, Klrc3, Hnf4a, Cpa3, Polq, Dido1, Iqcc, Tmem17, Acin1, Eml3,
Selenow, Fam20b, Pgam1, Msh3, Ccdc51, Abtb2, Lpin3, Ms4a13, Unc45a, Otud3, Col4a4, Phf2, Slc22a4, Sil1, Nhlrc3, Ccdc146, Zc3h6, Acsm4, Gripap1, Ssh2, Il6st, Sorbs1, Arhgef12, Cnnm3, Hdac1,
Glod4, Ttyh2, Etf1, Nudt1, Ppp6r3, Pla2g4f, Tspoap1, Hook3, Aldh1a1, Usp2, Lmo7, Aldh1l1, Cep70, Arhgap18, Sgsm2, Cfi, Il18bp, Ca11, Calcr, Uimc1, Tmcc3, Cemip2, Fbxo25, Naa25, Hdgf,
Arcn1, Cntln, Mfge8, Chchd1, Atg16l2, Adam11, Hdac8, Kcnt2, Aoah, Trmt11, Tbc1d1, R3hdm4, Rbbp5, Sfxn3, Efr3a, Nrcam, Ep400, Mrpl45, Shprh, Cilp, Mgat4b, Eif3i, Bmp2k, Dip2c, Ctbs,
Sel1l3, Plekhg7-ps1, Rrbp1, Rbm11, Slc28a3, Wbp4, Pla1a, Senp2, Abca13, Commd7, Col16a1, Echdc3, Scnn1b, Axin1, Rbm33, Fam151b, Fbxl14, Rexo5, Gdap1l1, Gfm2, Slc39a5, Stam, Rpusd4, Kcnk13, Cdhr2,
Skic8, Eif4a3, Csf1, Rbm22, Ccdc77, Myom3, Fam120a, Tchp, Tmem156, D130043K22Rik, Plin4, Wdr3, Atg7, Pgk1, Mindy3, Wipi2, Bend7, Pxmp2, Sfmbt2, Dhdds, Kmt2c, Anapc4, Agbl3, Neil1, Gda,
Arid4a, Arhgap35, Dennd6a, 2700049A03Rik, Tmx3, Gga3, Eif3l, Dtna, Mthfd1l, Usp39, Ago2, Pdpr, Slc5a10, Zcwpw1, Jmjd6, Pafah2, Sult4a1, Bclaf1, Pls1, Ash2l, Sf3b6, Adamts2, Scin, Dvl2, Kdm5c,
Cth, Slc43a2, Mrpl20, Mpp3, Kif20b, Mrpl1, Zfp683, Mettl24, Tada1, Plcd1, Loxl2, Atp9b, Gbp2b, Saxo4, Nkrf, Tmem209, Uaca, Cped1, Enpp2, Cryzl1, Nln, Tamm41, Rcsd1, Slc44a1, Ephb3,
Sh3rf2, Gstm4, Nsmaf, Ggt1, Myo6, Mindy1, Tut7, Acadvl, Cmpk2, Rxrb, Soat1, Aga, Timm17a, Col27a1, Myom2, Mlxip, Ipp, Atp23, Cd8b1, Drosha, Dao, Phyhd1, Gsdma, Trim36, Ube2a,
Fam169a, Lsp1, Dmc1, Hsph1, Abl2, Recql5, Unc5b, Pkp3, Smyd2, Med4, Crebrf, Slc8a1, Spg21, Mtch1, Phf3, Mrps35, Clstn3, Lrp1b, Tasp1, Wdr41, Mapk12, Cyb5rl, Krtcap3, Adgrg2, Rad21,
Ltk, Cd33, Rpl29, Mtfp1, Gimap6, Gsap, Ppp1r21, Mctp1, Stap2, Eif2ak1, Hsp90aa1, Srrt, Atg4b, Cnn3, Sap30bp, Daglb, Ccdc125, Dbf4, Ahnak, Tatdn3, Ddx18, Bltp3a, Kcnk6, Iah1, Prg2,
Hspa12b, Reck, Ptger3, Abi2, Rab3gap2, Tmbim6, C2cd2l, Cast, Tia1, Rusf1, Ide, Ralyl, L3mbtl4, Cd46, Ankrd24, Muc13, Apbb3, 4933427D14Rik, Usp28, Pbx4, Zdhhc13, Slc1a5, Smurf2, Mrpl18, Dnm3,
B4galt6, Ash1l, Auts2, Clcn6, Ly86, Ppara, Pnpt1, Shisa4, Haus8, Slc9a2, Sirpa, Anpep, Sema7a, Eef1d, Pabir3, Dtx3l, Pde8a, Zfp512, Smco2, Tdrd7, Cep131, Cabcoco1, Rbfa, Usp32, Colgalt1,
Smc1b, Nid2, Cog1, Klhl7, Rrp12, Ska3, Ttll2, Acaa1b, Ptcd3, Gjc3, Cops6, Slc15a2, Mbip, Atp2a2, Heatr1, Hip1r, Dbh, Dmxl1, Smarcc1, Sp140, Tbccd1, Crbn, Usp30, Plagl1, Rcan3,
Ltbp2, Myh13, Ptbp1, Snx31, Eipr1, Capza1, Kat14, Flii, Ppargc1a, Aqr, Xcl1, Rps14, Pirb, Clk1, Muc4, Pkm, Pot1a, Stra8, Mtmr10, Map3k9, Aak1, Capn7, Pdia5, Wdr20, Stx6,
Slc47a2, Trpc3, Pmpcb, Ctsh, Sfmbt1, Smim14, Bicd1, Bptf, Metap2, Pgap6, Abcc10, Nat9, Itpkc, Sgk1, Kmt2e, Txndc16, Haus7, Atp6v0a1, Thra, Sult1c2, Ogg1, Cdhr3, Zcchc2, Mdc1, Armh4,
Adgrl3, Tgds, Pdcd6ip, Ccdc158, Chtop, Anapc1, Arvcf, Lnx1, Brd2, Gba1, Coq8a, Ap1ar, Entr1, Stac2, Prss58, Wdfy4, Tjp1, Wdr72, Brd7, Mcmbp, Atp6v0b, Arl11, Fau, Snrnp48, Adamts16,
Il27ra, Col28a1, Zik1, Slc4a4, Atg4a, Slc22a1, Armc2, Zfyve16, Cryaa, Spa17, Cfh, Dcaf17, Fam3b, Csnk1a1, Selenoo, Tmem176b, Slc39a1, Coro6, Saa1, Ifrd1, Nup88, Slc7a11, Cfap206, Glipr2, Capza2,
Hdhd2, Ahctf1, Dnajc15, Cacna2d3, Csnk2a2, Adgre1, Cpz, Olfml2a, Gprin2, Mxd4, Taf2, Abcg4, Xpo6, Apmap, Tpcn1, Ptpn2, S100a4, Drc2, Chp1, Smpdl3b, Mea1, Klhl12, Slc44a2, Sytl5, Mrpl52,
Cpxm1, Tmem260, Serpinf2, Eya2, Pdcd7, Rdx, Slc60a1, Irgq, Adck2, Sf3a3, Hivep3, Mcph1, Tmprss9, C1rl, Fmr1, Egln1, Map3k13, Ankrd27, Emilin1, Bcas3, Cpa5, Tbl3, Tm7sf3, Zbtb48, Map3k3,
Cpap, Glipr1l2, Trim37, Pcyox1, Wwc1, Wdr19, Agbl1, Eif4a2, Spata20, Nup210, Mcm3ap, Psmc6, Sh3pxd2b, Wfikkn1, Adam33, Rsu1, Cldn11, Prss53, Nle1, Acss2, Safb2, Csad, Dnai4, Supt7l, Cpsf1,
Ubxn6, Usp34, Mgrn1, Zfp418, Klc1, Snx13, Txndc12, Rrp8, Gtf3a, Vps28, Rmdn3, Trpv1, Uggt1, Ilf3, Themis2, Sh2d4a, Kdm3b, Auh, Rufy2, Arhgef5, Cers4, Sms, Gdi1, Tbc1d22b, Cse1l,
Glb1l2, Macf1, Sparcl1, Ppp6r1, Lrp8, Smtn, Pgap1, Cd4, Fbxl20, Dhx9, Mgst3, Nckap1l, Dcaf11, Ehd3, Map3k15, Hspa9, Tead3, Ipo4, Rictor, Mknk2, Ly6e, Arhgap33, D630039A03Rik, Tdg, Slc36a3,
Trim41, Aplf, Cfap43, Psma5, Slc35f3, Atpaf1, 2010003K11Rik, Cox10, P3h3, Ank3, Tfap2e, Cntrl, Grin2c, Dnah2, Sema6c, Hmgxb3, Tdrd6, Trio, Micu2, Col5a3, Ckap2l, Zfp236, Slc4a5, Wdr5, Ttll9,
Lyrm9, Nt5dc3, Klhl22, Dhx34, Ccdc69, Ptpn6, Pvr, Tmem192, Irak2, Utp6, Irak3, Slit3, Calm2, Grm8, Numb, Hdac9, Uba6, Stk11ip, Elk3, Cyb561, Zmiz1, Itgam, Ylpm1, C1ql3, Eps15,
Zranb3, Itch, Napg, Pik3r2, Gm14569, Wdr17, Fsd1, Syvn1, Tmc7
